Ubiquinone and other terpenoid-quinone biosynthesis in Megasphaera massiliensis NP3
Subsystem of AGORA2 Megasphaera massiliensis NP3, a genome-scale metabolic model of Megasphaera massiliensis NP3, version 2.01. It holds 13 reactions.
Reactions are grouped by the subsystem they have in other AGORA2 strains.

1. Chorismate pyruvate lyase (CHRPL), EC 4.1.3.40
   chorismate => 4-hydroxybenzoate + Pyruvate  (cytoplasm)

2. Hydroxybenzoate octaprenyltransferase (HBZOPT), EC 2.5.1.39
   4-hydroxybenzoate + all-trans-Octaprenyl diphosphate => 3-Octaprenyl-4-hydroxybenzoate + Diphosphate  (cytoplasm)

3. Octaprenyl-hydroxybenzoate decarboxylase (OPHBDC), EC 4.1.1.-
   3-Octaprenyl-4-hydroxybenzoate + H+ => 2-Octaprenylphenol + CO2  (cytoplasm)

4. 2-Octaprenylphenol hydroxylase (anaerobic) (OPHHX3)
   2-Octaprenylphenol + 2 ATP + 3 H2O + NAD+ => 2-Octaprenyl-6-hydroxyphenol + 2 ADP + 3 H+ + NADH + 2 phosphate  (cytoplasm)

5. 2-octaprenyl-6-hydroxyphenol methylase (OHPHM), EC 2.1.1.222, 2.1.1.64
   2-Octaprenyl-6-hydroxyphenol + S-Adenosyl-L-methionine => 2-Octaprenyl-6-methoxyphenol + S-Adenosyl-L-homocysteine + H+  (cytoplasm)

6. 2-octaprenyl-6-methoxyphenol hydroxylase (anaerobic) (OMPHHX3), EC 1.14.13.-
   2-Octaprenyl-6-methoxyphenol + 2 ATP + 3 H2O + NAD+ => 2-Octaprenyl-6-methoxy-1,4-benzoquinol + 2 ADP + 3 H+ + NADH + 2 phosphate  (cytoplasm)

7. 2-Octaprenyl-6-methoxy-benzoquinol methylase (OMBZLM), EC 2.1.1.201
   2-Octaprenyl-6-methoxy-1,4-benzoquinol + S-Adenosyl-L-methionine => 2-Octaprenyl-3-methyl-6-methoxy- 1,4-benzoquinol + S-Adenosyl-L-homocysteine + H+  (cytoplasm)

8. 2-Octaprenyl-3-methyl-6-methoxy-1,4-benzoquinol hydroxylase (anaerobic) (OMMBLHX3), EC 1.14.13.-
   2-Octaprenyl-3-methyl-6-methoxy- 1,4-benzoquinol + 2 ATP + 3 H2O + NAD+ => 2-Octaprenyl-3-methyl-5-hydroxy-6-methoxy-1,4-benzoquinol + 2 ADP + 3 H+ + NADH + 2 phosphate  (cytoplasm)

9. 3-Dimethylubiquinonol 3-methyltransferase (DMQMT), EC 2.1.1.64
   2-Octaprenyl-3-methyl-5-hydroxy-6-methoxy-1,4-benzoquinol + S-Adenosyl-L-methionine => S-Adenosyl-L-homocysteine + H+ + Ubiquinol-8  (cytoplasm)

10. S-adenosylmethione:2-demthylmenaquinone methyltransferase (menaquinone 7), reversed (AMMQT7rev), EC 2.1.1.163
   S-Adenosyl-L-homocysteine + H+ + Menaquinone 7 => 2-Demethylmenaquinone 7 + S-Adenosyl-L-methionine  (cytoplasm)

11. 1,4-dihydroxy-2-naphthoate polyprenyltransferase (DHNAOT7), EC 2.5.1.74
   2-Demethylmenaquinone 7 + CO2 + NADH + Diphosphate => 1,4-Dihydroxy-2-naphthoate + all-trans-Heptaprenyl diphosphate + NAD+  (cytoplasm)

12. 1,4-dihydroxy-2-naphthoate octaprenyltransferase (DHNAOT4), EC 2.5.1.74
   1,4-Dihydroxy-2-naphthoate + H+ + all-trans-Octaprenyl diphosphate => 2-Demethylmenaquinol 8 + CO2 + Diphosphate  (cytoplasm)

13. S-adenosylmethione:2-demthylmenaquinone methyltransferase (menaquinone 8) (AMMQT8)
   2-Demethylmenaquinone 8 + S-Adenosyl-L-methionine => S-Adenosyl-L-homocysteine + H+ + Menaquinone 8  (cytoplasm)